Pathway: Fatty acid biosynthesis - Leucobacter insecticola
KEGG pathway lins00061
Organism: Leucobacter insecticola (Prokaryotes > Bacteria > Actinomycetota > Leucobacter)
Genes are placed on KEGG's reference pathway by orthology. The organism may not use every step.
Class: Metabolism > Lipid metabolism

[Fatty acid biosynthesis, initiation (module M00082, partly present)]
(1) Acetyl-CoA <=> Malonyl-CoA. ATP + Acetyl-CoA + HCO3- <=> ADP + Orthophosphate + Malonyl-CoA (R00742, EC 6.4.1.2). Catalysed by acetyl-CoA carboxylase biotin carboxyl carrier protein: G7067_02240; acetyl-CoA/propionyl-CoA/long-chain acyl-CoA carboxylase, biotin carboxylase, biotin carboxyl carrier protein: G7067_01155.
(2) Malonyl-CoA => Malonyl-[acyl-carrier protein]. Malonyl-CoA + Acyl-carrier protein <=> CoA + Malonyl-[acyl-carrier protein] (R01626, EC 2.3.1.39). Catalysed by [acyl-carrier-protein] S-malonyltransferase: G7067_09550.
(3) From the substrate of step 1: Acetyl-CoA => Acetyl-[acyl-carrier protein]. Reaction R01624. No gene is listed for this step.
(4) Acetyl-[acyl-carrier protein] + Malonyl-[acyl-carrier protein] => Acetoacetyl-[acp]. Reaction R04355. No gene is listed for this step.
Alternative to steps 3-4: Acetyl-CoA + Malonyl-[acyl-carrier protein] => Acetoacetyl-[acp]. Acetyl-CoA + Malonyl-[acyl-carrier protein] <=> Acetoacetyl-[acp] + CoA + CO2 (R10707, EC 2.3.1.180). Catalysed by 3-oxoacyl-[acyl-carrier-protein] synthase III: fabH (G7067_09555).

[Further reactions]
Acetoacetyl-[acp] <=> (3R)-3-Hydroxybutanoyl-[acyl-carrier protein]. (3R)-3-Hydroxybutanoyl-[acyl-carrier protein] + NADP+ <=> Acetoacetyl-[acp] + NADPH + H+ (R04533, EC 1.1.1.100). Catalysed by 3-oxoacyl-[acyl-carrier protein] reductase: G7067_01060, G7067_08640, G7067_08810.
3-Oxohexanoyl-[acp] <=> (3R)-3-Hydroxyhexanoyl-[acyl-carrier protein]. (3R)-3-Hydroxyhexanoyl-[acyl-carrier protein] + NADP+ <=> 3-Oxohexanoyl-[acp] + NADPH + H+ (R04953, EC 1.1.1.100). Catalysed by 3-oxoacyl-[acyl-carrier protein] reductase: G7067_01060, G7067_08640, G7067_08810.
3-Oxooctanoyl-[acp] <=> (3R)-3-Hydroxyoctanoyl-[acyl-carrier protein]. (3R)-3-Hydroxyoctanoyl-[acyl-carrier protein] + NADP+ <=> 3-Oxooctanoyl-[acp] + NADPH + H+ (R04536, EC 1.1.1.100). Catalysed by 3-oxoacyl-[acyl-carrier protein] reductase: G7067_01060, G7067_08640, G7067_08810.
3-Oxodecanoyl-[acp] <=> (3R)-3-Hydroxydecanoyl-[acyl-carrier protein]. (3R)-3-Hydroxydecanoyl-[acyl-carrier protein] + NADP+ <=> 3-Oxodecanoyl-[acp] + NADPH (R04534, EC 1.1.1.100). Catalysed by 3-oxoacyl-[acyl-carrier protein] reductase: G7067_01060, G7067_08640, G7067_08810.
3-Oxododecanoyl-[acp] <=> (3R)-3-Hydroxydodecanoyl-[acyl-carrier protein]. (3R)-3-Hydroxydodecanoyl-[acyl-carrier protein] + NADP+ <=> 3-Oxododecanoyl-[acp] + NADPH + H+ (R04964, EC 1.1.1.100). Catalysed by 3-oxoacyl-[acyl-carrier protein] reductase: G7067_01060, G7067_08640, G7067_08810.
3-Oxotetradecanoyl-[acp] <=> (3R)-3-Hydroxytetradecanoyl-[acyl-carrier protein]. (3R)-3-Hydroxytetradecanoyl-[acyl-carrier protein] + NADP+ <=> 3-Oxotetradecanoyl-[acp] + NADPH + H+ (R04566, EC 1.1.1.100). Catalysed by 3-oxoacyl-[acyl-carrier protein] reductase: G7067_01060, G7067_08640, G7067_08810.
3-Oxohexadecanoyl-[acp] <=> (3R)-3-Hydroxypalmitoyl-[acyl-carrier protein]. (3R)-3-Hydroxypalmitoyl-[acyl-carrier protein] + NADP+ <=> 3-Oxohexadecanoyl-[acp] + NADPH + H+ (R04543, EC 1.1.1.100). Catalysed by 3-oxoacyl-[acyl-carrier protein] reductase: G7067_01060, G7067_08640, G7067_08810.
Hexadecanoic acid => Palmitoyl-CoA. ATP + Hexadecanoic acid + CoA <=> AMP + Palmitoyl-CoA + Diphosphate (R01280, EC 6.2.1.3). Catalysed by long-chain-fatty-acid---CoA ligase: G7067_01820, G7067_03725, G7067_07995, G7067_09530.
3-Oxoacyl-[acyl-carrier protein] <=> (3R)-3-Hydroxyacyl-[acyl-carrier protein]. (3R)-3-Hydroxyacyl-[acyl-carrier protein] + NADP+ <=> 3-Oxoacyl-[acyl-carrier protein] + NADPH + H+ (R02767, EC 1.1.1.100). Catalysed by 3-oxoacyl-[acyl-carrier protein] reductase: G7067_01060, G7067_08640, G7067_08810.
3-Oxostearoyl-[acp] <=> (3R)-3-Hydroxyoctadecanoyl-[acyl-carrier protein]. 3-Oxostearoyl-[acp] + NADPH + H+ <=> (3R)-3-Hydroxyoctadecanoyl-[acyl-carrier protein] + NADP+ (R07763, EC 1.1.1.100). Catalysed by 3-oxoacyl-[acyl-carrier protein] reductase: G7067_01060, G7067_08640, G7067_08810.
Long-chain fatty acid => Long-chain acyl-CoA. ATP + Long-chain fatty acid + CoA <=> AMP + Diphosphate + Long-chain acyl-CoA (R00390, EC 6.2.1.3). Catalysed by long-chain-fatty-acid---CoA ligase: G7067_01820, G7067_03725, G7067_07995, G7067_09530.

[Compounds on the reference map, across all species]
Acetyl-CoA; Malonyl-CoA; Palmitoyl-CoA; Acyl-[acyl-carrier protein]; Acyl-carrier protein; Hexadecanoic acid; Malonate; Long-chain fatty acid; 3-Oxoacyl-[acyl-carrier protein]; trans-2,3-Dehydroacyl-[acyl-carrier protein]; (9Z)-Octadecenoic acid; Oleoyl-[acyl-carrier protein]; Malonyl-[acyl-carrier protein]; (3R)-3-Hydroxyacyl-[acyl-carrier protein]; Octadecanoic acid; Decanoic acid; Dodecanoic acid; Long-chain acyl-CoA; Acetyl-[acyl-carrier protein]; Octadecanoyl-[acyl-carrier protein]; cis-Dec-3-enoyl-[acp]; But-2-enoyl-[acyl-carrier protein]; (3R)-3-Hydroxybutanoyl-[acyl-carrier protein]; (3R)-3-Hydroxydecanoyl-[acyl-carrier protein]; (3R)-3-Hydroxyoctanoyl-[acyl-carrier protein]; (3R)-3-Hydroxypalmitoyl-[acyl-carrier protein]; (3R)-3-Hydroxytetradecanoyl-[acyl-carrier protein]; Dodecanoyl-[acyl-carrier protein]; Acetoacetyl-[acp]; Butyryl-[acp]; 3-Oxohexanoyl-[acp]; (3R)-3-Hydroxyhexanoyl-[acyl-carrier protein]; trans-Hex-2-enoyl-[acp]; Hexanoyl-[acp]; 3-Oxooctanoyl-[acp]; trans-Oct-2-enoyl-[acp]; Octanoyl-[acp]; 3-Oxodecanoyl-[acp]; trans-Dec-2-enoyl-[acp]; Decanoyl-[acp]; 3-Oxododecanoyl-[acp]; (3R)-3-Hydroxydodecanoyl-[acyl-carrier protein]; trans-Dodec-2-enoyl-[acp]; 3-Oxotetradecanoyl-[acp]; trans-Tetradec-2-enoyl-[acp]; Tetradecanoyl-[acp]; 3-Oxohexadecanoyl-[acp]; trans-Hexadec-2-enoyl-[acp]; Hexadecanoyl-[acp]; Octanoic acid; Tetradecanoic acid; (9Z)-Hexadecenoic acid; 3-Oxostearoyl-[acp]; (3R)-3-Hydroxyoctadecanoyl-[acyl-carrier protein]; (2E)-Octadecenoyl-[acp]; Hexadecenoyl-[acyl-carrier protein]; Long-chain acyl-[acyl-carrier protein]; n-7 Unsaturated acyl-[acyl-carrier protein]

[Modules complete in this genome]
beta-Oxidation, acyl-CoA synthesis (M00086)

[Related pathways]
Citrate cycle (TCA cycle); Fatty acid degradation; beta-Alanine metabolism; Glycerolipid metabolism; Glycerophospholipid metabolism; Pyruvate metabolism; Lipoic acid metabolism
